Pathway: Pinene, camphor and geraniol degradation - Pseudomonas vanderleydeniana
KEGG pathway pvw00907
Organism: Pseudomonas vanderleydeniana (Prokaryotes > Bacteria > other Gammaproteobacteria > Pseudomonas)
Derived from the reference map by orthology, which does not show that the pathway is active here.
Class: Metabolism > Metabolism of terpenoids and polyketides

Reactions
Geranoyl-CoA => 3-(4-Methylpent-3-en-1-yl)pent-2-enedioyl-CoA. ATP + Geranoyl-CoA + HCO3- <=> ADP + Orthophosphate + 3-(4-Methylpent-3-en-1-yl)pent-2-enedioyl-CoA (R03494, EC 6.4.1.5). Catalysed by geranyl-CoA carboxylase alpha subunit: HU752_023695; geranyl-CoA carboxylase beta subunit: atuC (HU752_023680).
3-(4-Methylpent-3-en-1-yl)pent-2-enedioyl-CoA => 3-Hydroxy-3-(4-methylpent-3-en-1-yl)glutaryl-CoA. 3-Hydroxy-3-(4-methylpent-3-en-1-yl)glutaryl-CoA <=> 3-(4-Methylpent-3-en-1-yl)pent-2-enedioyl-CoA + H2O (R03493, EC 4.2.1.57). Catalysed by isohexenylglutaconyl-CoA hydratase: HU752_023690.
3-Hydroxy-3-(4-methylpent-3-en-1-yl)glutaryl-CoA => 7-Methyl-3-oxo-6-octenoyl-CoA. 3-Hydroxy-3-(4-methylpent-3-en-1-yl)glutaryl-CoA <=> 7-Methyl-3-oxo-6-octenoyl-CoA + Acetate (R08090, EC 4.1.3.4). Catalysed by hydroxymethylglutaryl-CoA lyase: HU752_022145, HU752_023220.
7-Methyl-3-oxo-6-octenoyl-CoA => 5-Methylhex-4-enoyl-CoA. 7-Methyl-3-oxo-6-octenoyl-CoA + CoA <=> 5-Methylhex-4-enoyl-CoA + Acetyl-CoA (R08091, EC 2.3.1.16). Catalysed by acetyl-CoA acyltransferase: HU752_009655, fadA (HU752_010190).
(2E)-5-Methylhexa-2,4-dienoyl-CoA => 3-Hydroxy-5-methylhex-4-enoyl-CoA. (2E)-5-Methylhexa-2,4-dienoyl-CoA + H2O <=> 3-Hydroxy-5-methylhex-4-enoyl-CoA (R08093, EC 4.2.1.17). Catalysed by enoyl-CoA hydratase: HU752_014250; 3-hydroxyacyl-CoA dehydrogenase / enoyl-CoA hydratase / 3-hydroxybutyryl-CoA epimerase: HU752_024245; 3-hydroxyacyl-CoA dehydrogenase / enoyl-CoA hydratase / 3-hydroxybutyryl-CoA epimerase / enoyl-CoA isomerase: fadB (HU752_010185).
3-Hydroxy-5-methylhex-4-enoyl-CoA => 5-Methyl-3-oxo-4-hexenoyl-CoA. 3-Hydroxy-5-methylhex-4-enoyl-CoA + NAD+ <=> 5-Methyl-3-oxo-4-hexenoyl-CoA + NADH + H+ (R08094, EC 1.1.1.35). Catalysed by 3-hydroxyacyl-CoA dehydrogenase / enoyl-CoA hydratase / 3-hydroxybutyryl-CoA epimerase: HU752_024245; 3-hydroxyacyl-CoA dehydrogenase / enoyl-CoA hydratase / 3-hydroxybutyryl-CoA epimerase / enoyl-CoA isomerase: fadB.
5-Methyl-3-oxo-4-hexenoyl-CoA => 3-Methylcrotonyl-CoA. 5-Methyl-3-oxo-4-hexenoyl-CoA + CoA <=> 3-Methylcrotonyl-CoA + Acetyl-CoA (R08095, EC 2.3.1.16). Catalysed by acetyl-CoA acyltransferase: HU752_009655, fadA.
cis-2-Methyl-5-isopropylhexa-2,5-dienoyl-CoA => 3-Hydroxy-2,6-dimethyl-5-methylene-heptanoyl-CoA. cis-2-Methyl-5-isopropylhexa-2,5-dienoyl-CoA + H2O <=> 3-Hydroxy-2,6-dimethyl-5-methylene-heptanoyl-CoA (R06411, EC 4.2.1.17). Catalysed by enoyl-CoA hydratase: HU752_014250; 3-hydroxyacyl-CoA dehydrogenase / enoyl-CoA hydratase / 3-hydroxybutyryl-CoA epimerase: HU752_024245; 3-hydroxyacyl-CoA dehydrogenase / enoyl-CoA hydratase / 3-hydroxybutyryl-CoA epimerase / enoyl-CoA isomerase: fadB.
trans-2-Methyl-5-isopropylhexa-2,5-dienoyl-CoA => 3-Hydroxy-2,6-dimethyl-5-methylene-heptanoyl-CoA. trans-2-Methyl-5-isopropylhexa-2,5-dienoyl-CoA + H2O <=> 3-Hydroxy-2,6-dimethyl-5-methylene-heptanoyl-CoA (R06412, EC 4.2.1.17). Catalysed by enoyl-CoA hydratase: HU752_014250; 3-hydroxyacyl-CoA dehydrogenase / enoyl-CoA hydratase / 3-hydroxybutyryl-CoA epimerase: HU752_024245; 3-hydroxyacyl-CoA dehydrogenase / enoyl-CoA hydratase / 3-hydroxybutyryl-CoA epimerase / enoyl-CoA isomerase: fadB.
Links (R)-(+)-Citronellal and Citronellate. (R)-(+)-Citronellal + NAD+ + H2O <=> Citronellate + NADH + H+ (R08087, EC 1.2.1.-). Catalysed by citronellol/citronellal dehydrogenase: HU752_023675.
Citronellate => Citronellyl-CoA. Citronellate + CoA + ATP <=> Citronellyl-CoA + AMP + Diphosphate (R08088, EC 6.2.1.-). Catalysed by citronellyl-CoA synthetase: HU752_009580.
Citronellyl-CoA => Geranoyl-CoA. Citronellyl-CoA + Acceptor <=> Geranoyl-CoA + Reduced acceptor (R08089, EC 1.3.99.-). Catalysed by citronellyl-CoA dehydrogenase: atuD (HU752_023685).
Links (S)-(-)-Citronellal and Citronellate. (S)-(-)-Citronellal + NAD+ + H2O <=> Citronellate + NADH + H+ (R08096, EC 1.2.1.-). Catalysed by citronellol/citronellal dehydrogenase: HU752_023675.
Links beta-Citronellol and (R)-(+)-Citronellal. beta-Citronellol + NAD+ <=> (R)-(+)-Citronellal + NADH + H+ (R10125, EC 1.1.1.-). Catalysed by citronellol/citronellal dehydrogenase: HU752_023675.
Links (-)-Citronellol and (S)-(-)-Citronellal. (-)-Citronellol + NAD+ <=> (S)-(-)-Citronellal + NADH + H+ (R10126, EC 1.1.1.-). Catalysed by citronellol/citronellal dehydrogenase: HU752_023675.
